A KEGG organism pathway
Organism: Candidatus Nitrosocosmicus franklandianus (Prokaryotes > Archaea > Nitrososphaerota > Nitrosocosmicus)
The steps and any description are KEGG's general ones. This genome's genes are matched to them by orthology.

Reaction sequence 1 (genes listed for only part of it)
(1) GTP => 2,5-Diamino-6-(5-phospho-D-ribosylamino)pyrimidin-4(3H)-one. Reaction R00425. No gene is listed for this step.
(2) 2,5-Diamino-6-(5-phospho-D-ribosylamino)pyrimidin-4(3H)-one => 2,5-Diamino-6-(5-phospho-D-ribitylamino)pyrimidin-4(3H)-one. 2,5-Diamino-6-(5-phospho-D-ribosylamino)pyrimidin-4(3H)-one + NADH + H+ <=> 2,5-Diamino-6-(5-phospho-D-ribitylamino)pyrimidin-4(3H)-one + NAD+ (R09375, EC 1.1.1.302). Catalysed by 2,5-diamino-6-(ribosylamino)-4(3H)-pyrimidinone 5'-phosphate reductase: arfC (NFRAN_1032). Alternatively: 2,5-Diamino-6-(5-phospho-D-ribosylamino)pyrimidin-4(3H)-one + NADPH + H+ <=> 2,5-Diamino-6-(5-phospho-D-ribitylamino)pyrimidin-4(3H)-one + NADP+ (R09376, EC 1.1.1.302). Catalysed by 2,5-diamino-6-(ribosylamino)-4(3H)-pyrimidinone 5'-phosphate reductase: arfC.
(3) 2,5-Diamino-6-(5-phospho-D-ribitylamino)pyrimidin-4(3H)-one => 5-Amino-6-(5'-phospho-D-ribitylamino)uracil. Reaction R09377. No gene is listed for this step.
(4) 5-Amino-6-(5'-phospho-D-ribitylamino)uracil => 5-Amino-6-(1-D-ribitylamino)uracil. Reaction R07280. No gene is listed for this step.
(5) New starting compound: D-Ribulose 5-phosphate => L-3,4-Dihydroxybutan-2-one 4-phosphate. D-Ribulose 5-phosphate <=> L-3,4-Dihydroxybutan-2-one 4-phosphate + Formate (R07281, EC 4.1.99.12). Catalysed by 3,4-dihydroxy 2-butanone 4-phosphate synthase: ribB (NFRAN_1028).
(6) 5-Amino-6-(1-D-ribitylamino)uracil + L-3,4-Dihydroxybutan-2-one 4-phosphate => 6,7-Dimethyl-8-(D-ribityl)lumazine. 5-Amino-6-(1-D-ribitylamino)uracil + L-3,4-Dihydroxybutan-2-one 4-phosphate <=> 6,7-Dimethyl-8-(D-ribityl)lumazine + 2 H2O + Orthophosphate (R04457, EC 2.5.1.78). Catalysed by 6,7-dimethyl-8-ribityllumazine synthase: ribH (NFRAN_1029).
(7) 6,7-Dimethyl-8-(D-ribityl)lumazine => Riboflavin. 2 6,7-Dimethyl-8-(D-ribityl)lumazine <=> Riboflavin + 5-Amino-6-(1-D-ribitylamino)uracil (R00066, EC 2.5.1.9). Catalysed by riboflavin synthase: ribE (NFRAN_1027).
(8) Riboflavin => FMN. Reaction R00549. No gene is listed for this step.
(9) FMN => FAD. ATP + FMN <=> Diphosphate + FAD (R00161, EC 2.7.7.2). Catalysed by FAD synthetase: tagD (NFRAN_2971).

Further reactions
GTP => 2-Amino-5-formylamino-6-(5-phospho-D-ribosylamino)pyrimidin-4(3H)-one. GTP + 3 H2O <=> 2-Amino-5-formylamino-6-(5-phospho-D-ribosylamino)pyrimidin-4(3H)-one + 2 Orthophosphate (R07306, EC 3.5.4.29). Catalysed by GTP cyclohydrolase IIa: gch (NFRAN_1030).
Riboflavin => FMN. CTP + Riboflavin <=> CDP + FMN (R08574, EC 2.7.1.161). Catalysed by riboflavin kinase, archaea type: NFRAN_2972.
Reduced FMN => Dimethylbenzimidazole. Reduced FMN + Oxygen <=> Dimethylbenzimidazole + D-Erythrose 4-phosphate + H2O (R09083, EC 1.13.11.79). Catalysed by 5,6-dimethylbenzimidazole synthase: bluB (NFRAN_0098).
Dimethylallyl phosphate + Reduced FMN => Prenylated FMNH2. Dimethylallyl phosphate + Reduced FMN <=> Prenylated FMNH2 + Orthophosphate (R11225, EC 2.5.1.129). Catalysed by flavin prenyltransferase: bsdB (NFRAN_0734).
Dimethylallyl diphosphate => Dimethylallyl phosphate. Dimethylallyl diphosphate + H2O <=> Dimethylallyl phosphate + Orthophosphate (R12896, EC 3.6.1.-). Catalysed by ADP-ribose diphosphatase: nudF (NFRAN_1005).

Name of this pathway: Riboflavin metabolism - Candidatus Nitrosocosmicus franklandianus
KEGG pathway nfn00740
Class: Metabolism > Metabolism of cofactors and vitamins
